DTDP-L-rhamnose biosynthesis in Flavobacterium defluvii

Class: Carbohydrate biosynthesis. Proteins placed by automatic annotation (unreviewed entries).

Member: dTDP-4-dehydrorhamnose 3,5-epimerase (EC 5.1.3.13). Genes: SAMN05443663_104312 (A0A1M5NW17)
  dTDP-4-dehydro-6-deoxy-alpha-D-glucose = dTDP-4-dehydro-beta-L-rhamnose [RHEA:16969]
Member: dTDP-4-dehydrorhamnose reductase (EC 1.1.1.133). Genes: SAMN05443663_104311 (A0A1M5NW03)
  dTDP-beta-L-rhamnose + NADP(+) = dTDP-4-dehydro-beta-L-rhamnose + NADPH + H(+) [RHEA:21796]
